# Cellular respiration > tricarboxylic acid cycle > citrate synthase (CSY4/5)

Organism: Zea mays
Source: MapMan bin assignment (MapMan store resource 537)

Genes assigned to this bin (3):
- LOC100194338 (uncharacterized LOC100194338)
- LOC100279573 (uncharacterized LOC100279573)
- LOC100280203 (uncharacterized LOC100280203)

Identifier: 2.3.1
Parent bin: Cellular respiration > tricarboxylic acid cycle
